Asthma - Pan troglodytes (chimpanzee)
KEGG pathway ptr05310
Organism: Pan troglodytes (chimpanzee) (Eukaryotes > Animals > Mammals > Primates)
Derived from the reference map by orthology, which does not show that the pathway is active here.
Class: Human Diseases > Immune disease

Asthma is a complex syndrome with many clinical phenotypes in both adults and children. Its major characteristics include a variable degree of airflow obstruction, bronchial hyperresponsiveness, and airway inflammation. Inhaled allergens encounter antigen presenting cells (APC) that line the airway. Upon recognition of the antigen and activation by APC, naive T cells differentiate into TH2 cells. Activated TH2 stimulate the formation of IgE by B cells. IgE molecules bind to IgE receptors located on mast cells. The crosslinking of mast-cell-bound IgE by allergens leads to the release of biologically active mediators (histamine, leukotrienes) by means of degranulation and, so, to the immediate symptoms of allergy. Mast cells also release chemotactic factors that contribute to the recruitment of inflammatory cells, particularly eosinophils, whose proliferation and differentiation from bone marrow progenitors is promoted by IL-5. The activation of eosinophils leads to release of toxic granules and oxygen free radicals that lead to tissue damage and promote the development of chronic inflammation.

Interactions and regulation (reference wiring, genes placed by orthology):
  PATR-DMA group (PATR-DMA, 100610904 [MHC2], 100616520 [MHC2], 104006793 [MHC2], PATR-DMB, PATR-DRA, PATR-DRB5, PATR-DQB1, PATR-DPA1, PATR-DPB1, PATR-DQA1, PATR-DQA2, PATR-DOB, 471979 [MHC2]) activates BV10-1 group (BV10-1, BV7-8, BV7-9, BV5-1, BV25-1, BV2, BV6-3, BV7-2, 743494 [TRAV], 100614611 [TRBV], 104007424 [TRBV]).
  CD40LG activates CD40.
  100608894 [IGH]/104002200 [IGH]/104002202 [IGH] binds FCER1A/MS4A2/FCER1G.

Genes:
  TNF (494186): tumor necrosis factor [K03156]
  CD40 (100615583): tumor necrosis factor receptor superfamily member 5 isoform X1 [K03160]
  CD40LG (473802): CD40 ligand [K03161]
  IL3 (471626): interleukin-3 precursor [K04736]
  IL5 (743963): interleukin-5 [K05428]
  IL4 (449565): interleukin-4 isoform 1 precursor [K05430]
  IL9 (745517): interleukin-9 [K05432]
  IL13 (449564): interleukin-13 precursor [K05435]
  IL10 (469657): interleukin-10 precursor [K05443]
  PATR-DMA (100608816): HLA class II histocompatibility antigen, DM alpha chain isoform X1 [K06752]
  100610904: HLA class II histocompatibility antigen, DP beta 1 chain-like isoform X3 [K06752]
  100616520: HLA class II histocompatibility antigen, DQ beta 1 chain isoform X5 [K06752]
  104006793: HLA class II histocompatibility antigen, DR beta 3 chain precursor [K06752]
  PATR-DMB (449592): major histocompatibility complex, class II, DM beta precursor [K06752]
  PATR-DRA (462591): major histocompatibility complex, class II, DR alpha precursor [K06752]
  PATR-DRB5 (462592): major histocompatibility complex, class II, DR beta 5 precursor [K06752]
  PATR-DQB1 (462594): major histocompatibility complex, class II, DQ beta 1 precursor [K06752]
  PATR-DPA1 (462598): HLA class II histocompatibility antigen, DP alpha 1 chain isoform X1 [K06752]
  PATR-DPB1 (462599): HLA class II histocompatibility antigen, DP beta 1 chain isoform X1 [K06752]
  PATR-DQA1 (471974): HLA class II histocompatibility antigen, DQ alpha 1 chain isoform X2 [K06752]
  PATR-DQA2 (471976): HLA class II histocompatibility antigen, DQ alpha 2 chain [K06752]
  PATR-DOB (471977): patr class II histocompatibility antigen, DO beta chain precursor [K06752]
  471979: HLA class II histocompatibility antigen, DO alpha chain isoform X1 [K06752]
  100608894: immunoglobulin heavy variable 3-23 [K06856]
  104002200: immunoglobulin heavy variable 6-1 [K06856]
  104002202: putative V-set and immunoglobulin domain-containing-like protein IGHV4OR15-8 [K06856]
  FCER1G (100612300): high affinity immunoglobulin epsilon receptor subunit gamma [K07983]
  FCER1A (469538): high affinity immunoglobulin epsilon receptor subunit alpha [K08089]
  MS4A2 (736459): high affinity immunoglobulin epsilon receptor subunit beta [K08090]
  743494: T-cell receptor alpha chain V region RL-5 [K10784]
  BV10-1 (100613861): T-cell receptor beta chain V region C5 [K10785]
  100614611: uncharacterized protein LOC100614611 [K10785]
  BV7-8 (100615500): T-cell receptor beta chain V region CTL-L17 [K10785]
  BV7-9 (100615597): T-cell receptor beta chain V region CTL-L17 [K10785]
  BV5-1 (101057236): T-cell receptor beta chain V region CTL-L17 [K10785]
  BV25-1 (101058202): T-cell receptor beta chain V region PHDS203 [K10785]
  104007424: uncharacterized protein LOC104007424 [K10785]
  BV2 (472538): T-cell receptor beta chain V region CTL-L17 isoform X2 [K10785]
  BV6-3 (472543): T-cell receptor beta chain V region CTL-L17 [K10785]
  BV7-2 (743326): T-cell receptor beta chain V region CTL-L17 [K10785]
  PRG2 (100612951): bone marrow proteoglycan [K10786]
  EPX (468420): eosinophil peroxidase [K10788; EC 1.11.1.7]
  CCL11 (468208): eotaxin [K16597]
